L-phenylalanine degradation in Botryotinia narcissicola

Class: Amino-acid degradation. Proteins placed by automatic annotation (unreviewed entries).

Sub-pathway: acetoacetate and fumarate from L-phenylalanine
Step 6 of 6: fumarylacetoacetase (EC 3.7.1.2). Genes: BOTNAR_0300g00020 (A0A4Z1HW34)
  4-fumarylacetoacetate + H2O = acetoacetate + fumarate + H(+) [RHEA:10244]

Not placed at a step:
Other members. Genes: BOTNAR_0161g00250 (A0A4Z1IG75), BOTNAR_0033g00290 (A0A4Z1J2Z1)
